Pathway: Riboflavin metabolism - Entomomonas sp. E2T0
KEGG pathway ento00740
Organism: Entomomonas sp. E2T0 (Prokaryotes > Bacteria > other Gammaproteobacteria > Entomomonas)
Derived from the reference map by orthology, which does not show that the pathway is active here.
Only part of this genome's gene assignments is listed here.
Class: Metabolism > Metabolism of cofactors and vitamins

Reactions
* GTP => 2,5-Diamino-6-(5-phospho-D-ribosylamino)pyrimidin-4(3H)-one. GTP + 4 H2O <=> Formate + 2,5-Diamino-6-(5-phospho-D-ribosylamino)pyrimidin-4(3H)-one + 2 Orthophosphate (R00425, EC 3.5.4.25). Catalysed by GTP cyclohydrolase II: ribA (MTZ49_04600); 3,4-dihydroxy 2-butanone 4-phosphate synthase / GTP cyclohydrolase II: ribBA (MTZ49_06530).
* 2,5-Diamino-6-(5-phospho-D-ribosylamino)pyrimidin-4(3H)-one => 5-Amino-6-(5'-phosphoribosylamino)uracil. 2,5-Diamino-6-(5-phospho-D-ribosylamino)pyrimidin-4(3H)-one + H2O <=> 5-Amino-6-(5'-phosphoribosylamino)uracil + Ammonia (R03459, EC 3.5.4.26). Catalysed by diaminohydroxyphosphoribosylaminopyrimidine deaminase / 5-amino-6-(5-phosphoribosylamino)uracil reductase: ribD (MTZ49_07775).
* 5-Amino-6-(5'-phosphoribosylamino)uracil => 5-Amino-6-(5'-phospho-D-ribitylamino)uracil. 5-Amino-6-(5'-phospho-D-ribitylamino)uracil + NADP+ <=> 5-Amino-6-(5'-phosphoribosylamino)uracil + NADPH + H+ (R03458, EC 1.1.1.193). Catalysed by diaminohydroxyphosphoribosylaminopyrimidine deaminase / 5-amino-6-(5-phosphoribosylamino)uracil reductase: ribD.
* D-Ribulose 5-phosphate => L-3,4-Dihydroxybutan-2-one 4-phosphate. D-Ribulose 5-phosphate <=> L-3,4-Dihydroxybutan-2-one 4-phosphate + Formate (R07281, EC 4.1.99.12). Catalysed by 3,4-dihydroxy 2-butanone 4-phosphate synthase: ribB (MTZ49_03070); 3,4-dihydroxy 2-butanone 4-phosphate synthase / GTP cyclohydrolase II: ribBA.
* 5-Amino-6-(1-D-ribitylamino)uracil + L-3,4-Dihydroxybutan-2-one 4-phosphate => 6,7-Dimethyl-8-(D-ribityl)lumazine. 5-Amino-6-(1-D-ribitylamino)uracil + L-3,4-Dihydroxybutan-2-one 4-phosphate <=> 6,7-Dimethyl-8-(D-ribityl)lumazine + 2 H2O + Orthophosphate (R04457, EC 2.5.1.78). Catalysed by 6,7-dimethyl-8-ribityllumazine synthase: ribE (MTZ49_06535).
* FMN => Reduced FMN. Reduced FMN + NAD+ <=> FMN + NADH + H+ (R05705, EC 1.5.1.36). Catalysed by flavin reductase (NADH): hpaC (MTZ49_06565).
* Riboflavin => Reduced riboflavin. Reduced riboflavin + NAD+ <=> Riboflavin + NADH + H+ (R09750, EC 1.5.1.36). Catalysed by flavin reductase (NADH): hpaC.
* FAD => FADH2. FADH2 + NAD+ <=> FAD + NADH + H+ (R09748, EC 1.5.1.36). Catalysed by flavin reductase (NADH): hpaC.
